# RNA processing > organelle machinery > pre-mRNA splicing > mitochondrial RNA splicing > splicing factor (MTL1)

Organism: Cardamine hirsuta
Source: MapMan bin assignment (PLAZA 5.0)

Genes assigned to this bin (1):
- CARHR278250

Identifier: 16.11.4.2.5
Parent bin: RNA processing > organelle machinery > pre-mRNA splicing > mitochondrial RNA splicing
